Valine, leucine and isoleucine degradation in Dietzia massiliensis
Subsystem of 2697499.4 (emmamglass/ProbioticsAndWomensHealth), a genome-scale metabolic model of Dietzia massiliensis. It holds 20 reactions and 60 genes.
The model file names no subsystems; reactions are grouped by the subsystem or pathway that their identifiers have in BiGG, VMH, KEGG or MetaCyc, so a group may be only a fragment of its pathway.
Gene identifiers with a prefix, such as dlu:A6035_11510, appear to be sequence matches in KEGG and can belong to other species.

- Methacrylyl-CoA + H2O <-> (S)-3-Hydroxyisobutyryl-CoA in the cytosol. (S)-3-Hydroxyisobutyryl-CoA hydro-lyase (EC 4.2.1.17), encoded by dlu:A6035_11510 or dlu:A6035_03640 or dit:C3V38_09310 or dit:C3V38_00930 or dex:HWD60_13890 or dlu:A6035_04015 or dlu:A6035_04310 or sdx:C4B68_38775 or dit:C3V38_08855 or dit:C3V38_09375 or dit:C3V38_09955 or dit:C3V38_05975.
- 2-methyl-3-hydroxy-butyryl-CoA <-> Tiglyl-CoA + H2O in the cytosol. Unsaturated Acyl-Coa Hydratase (EC 4.2.1.17), encoded by dlu:A6035_11510 or dlu:A6035_03640 or dit:C3V38_09310 or dit:C3V38_00930 or dex:HWD60_13890 or dlu:A6035_04015 or dlu:A6035_04310 or sdx:C4B68_38775 or dit:C3V38_08855 or dit:C3V38_09375 or dit:C3V38_09955 or dit:C3V38_05975.
- NAD + 2-methyl-3-hydroxy-butyryl-CoA <-> 2-Methylacetoacetyl-CoA + NADH + H+ in the cytosol. (2S,3S)-3-hydroxy-2-methylbutanoyl-CoA:NAD+ oxidoreductase (EC 1.1.1.178, 1.1.1.35), encoded by sale:EPH95_16455 or bsj:UP17_03735 or dit:C3V38_09955 or dit:C3V38_08225.
- CoA + 2-Methylacetoacetyl-CoA <-> Acetyl-CoA + Propionyl-CoA in the cytosol. Acetyl-Coa C-Acyltransferase (EC 2.3.1.16, 2.3.1.9), encoded by dit:C3V38_00365.
- ATP + Propionyl-CoA + H2CO3 -> D-methylmalonyl-CoA + ADP + Phosphate + H+ in the cytosol. Propionyl-Coa Carboxylase (EC 6.4.1.3), encoded by dit:C3V38_01180 or cdh:CDB402_2049 or dit:C3V38_10555 or dlu:A6035_06025 or dlu:A6035_11520 or dit:C3V38_10575.
- L-methylmalonyl-CoA <-> D-methylmalonyl-CoA in the cytosol. Methylmalonyl-Coa Epimerase (EC 5.1.99.1), encoded by dit:C3V38_15465.
- NAD + CoA + (2S)-2-methyl-3-oxopropanoate <-> NADH + CO2 + Propionyl-CoA in the cytosol. Methylmalonate-Semialdehyde Dehydrogenase (Acylating) (EC 1.2.1.27), encoded by dit:C3V38_01830.
- 3-Oxo-2-methylpropanoate + H2O + NAD <-> Methylmalonate + NADH + 2 H+ in the cytosol. (S)-Methylmalonate semialdehyde:NAD+ oxidoreductase (EC 1.2.1.3), encoded by dit:C3V38_04240 or sld:T261_0279 or lkm:EFP84_06865.
- Isovaleryl-CoA + FAD <-> FADH2 + Dimethylacryloyl-CoA in the cytosol. Isovaleryl-Coa Dehydrogenase (EC 1.3.8.4, 1.3.99.10, 1.3.99.3), encoded by rha:RHA1_ro10306 or npp:PP1Y_AT12791 or dlu:A6035_15050 or dit:C3V38_11985 or eke:EK0264_09235 or dit:C3V38_08715 or dit:C3V38_08720 or fre:Franean1_4497 or eke:EK0264_13625 or rpt:Rpal_1908 or mav:MAV_1877 or pdx:Psed_3348 or dit:C3V38_01715 or dit:C3V38_06070 or dit:C3V38_10915 or rpa:RPA1710 or dlu:A6035_15180 or dit:C3V38_10900 or rrs:RoseRS_2972 or jte:ASJ30_02600 or dit:C3V38_00370 or rpa:RPA1709 or aez:C3E78_02910.
- Dimethylacryloyl-CoA + H2O <-> 3-Hydroxyisovaleryl-CoA in the cytosol. Enoyl-Coa Hydratase, 3-Hydroxyisovaleryl-Coa Forming (EC 4.2.1.17), encoded by dlu:A6035_11510 or dlu:A6035_03640 or dit:C3V38_09310 or dit:C3V38_00930 or dex:HWD60_13890 or dlu:A6035_04015 or dlu:A6035_04310 or sdx:C4B68_38775 or dit:C3V38_08855 or dit:C3V38_09375 or dit:C3V38_09955 or dit:C3V38_05975.
- ATP + H2CO3 + Dimethylacryloyl-CoA -> 3-Methylglutaconyl-CoA + ADP + Phosphate + H+ in the cytosol. Beta-Methylcrotonyl-Coa Carboxylase (EC 6.4.1.4), encoded by dlu:A6035_11000 or pbf:CFX0092_A2467.
- L-Valine + 2-Oxoglutarate <-> L-Glutamate + 3-Methyl-2-oxobutanoate in the cytosol. Valine Transaminase (EC 2.6.1.42, 2.6.1.6), encoded by dlu:A6035_06215.
- L-Isoleucine + 2-Oxoglutarate <-> 3MOP + L-Glutamate in the cytosol. Isoleucine Transaminase (EC 2.6.1.42), encoded by dlu:A6035_06215.
- L-Leucine + 2-Oxoglutarate <-> 4MOP + L-Glutamate in the cytosol. BRANCHED-CHAINAMINOTRANSFERLEU-RXN (EC 2.6.1.42, 2.6.1.6, 2.6.1.67), encoded by dlu:A6035_06215.
- TPP + H+ + 4MOP <-> 3-Methyl-1-hydroxybutyl-TPP + CO2 in the cytosol. 3-methyl-2-oxobutanoate dehydrogenase, 4-Methyl-2-oxopentanoate transforming (EC 1.2.4.4), encoded by stq:Spith_2022.
- TPP + H+ + 3MOP <-> 2-Methyl-1-hydroxybutyl-TPP + CO2 in the cytosol. 3-methyl-2-oxobutanoate dehydrogenase, 3-Methyl-2-oxopentanoate transforming (EC 1.2.4.4), encoded by stq:Spith_2022.
- TPP + H+ + 3-Methyl-2-oxobutanoate <-> CO2 + 2-Methyl-1-hydroxypropyl-TPP in the cytosol. 3-methyl-2-oxobutanoate dehydrogenase (EC 1.2.4.4), encoded by stq:Spith_2022.
- 2-Methyl-1-hydroxypropyl-TPP + Lipoamide <-> TPP + S-(2-Methylpropionyl)-dihydrolipoamide in the cytosol. 3-methyl-2-oxobutanoate dehydrogenase, 2-Methyl-1-hydroxypropyl-ThPP transforming (EC 1.2.4.4), encoded by stq:Spith_2022.
- (2R)-3-hydroxy-2-methylpropanoate + NAD <-> (2S)-2-methyl-3-oxopropanoate + NADH + H+ in the cytosol. 3-Hydroxy-2-methylpropanoate:NAD+ oxidoreductase (EC 1.1.1.31, 1.1.1.35), encoded by dlu:A6035_11635 or blut:EW640_11700 or dit:C3V38_09955 or dit:C3V38_08225 or rhj:HZY79_16025 or pnp:IJ22_04600.
- L-methylmalonyl-CoA <-> Succinyl-CoA in the cytosol. (R)-Methylmalonyl-Coa Coa-Carbonylmutase (EC 5.4.99.2), encoded by dit:C3V38_13845 or dit:C3V38_13840.

Genes: dlu:A6035_11510, dlu:A6035_03640, dit:C3V38_09310, dit:C3V38_00930, dex:HWD60_13890, dlu:A6035_04015, dlu:A6035_04310, sdx:C4B68_38775, dit:C3V38_08855, dit:C3V38_09375, dit:C3V38_09955, dit:C3V38_05975, dit:C3V38_01180, cdh:CDB402_2049, dit:C3V38_10555, dlu:A6035_06025, dlu:A6035_11520, dit:C3V38_10575, sale:EPH95_16455, bsj:UP17_03735, dit:C3V38_08225, dit:C3V38_04240, sld:T261_0279, lkm:EFP84_06865, rha:RHA1_ro10306, npp:PP1Y_AT12791, dlu:A6035_15050, dit:C3V38_11985, eke:EK0264_09235, dit:C3V38_08715, dit:C3V38_08720, fre:Franean1_4497, eke:EK0264_13625, rpt:Rpal_1908, mav:MAV_1877, pdx:Psed_3348, dit:C3V38_01715, dit:C3V38_06070, dit:C3V38_10915, rpa:RPA1710, dlu:A6035_15180, dit:C3V38_10900, rrs:RoseRS_2972, jte:ASJ30_02600, dit:C3V38_00370, rpa:RPA1709, aez:C3E78_02910, dlu:A6035_06215, dlu:A6035_11000, pbf:CFX0092_A2467, dlu:A6035_11635, blut:EW640_11700, rhj:HZY79_16025, pnp:IJ22_04600, dit:C3V38_15465, dit:C3V38_13845, dit:C3V38_13840, stq:Spith_2022, dit:C3V38_01830, dit:C3V38_00365